Organism: Geoglobus acetivorans SBH6, genome GCA_000789255.1 (Euryarchaeota); 9 of 14 orthologous groups of one pathway present.

- GlnS, Glutamyl-tRNA synthetase (COG0008; EC 6.1.1.17): GACE_1336 (AIY90377.1, 552 aa)
  tRNA(Glu) + L-glutamate + ATP = L-glutamyl-tRNA(Glu) + AMP + diphosphate
- HemA, Glutamyl-tRNA reductase (COG0373; EC 1.2.1.70): GACE_0112 (AIY89169.1, 440 aa)
  (S)-4-amino-5-oxopentanoate + tRNA(Glu) + NADP(+) = L-glutamyl-tRNA(Glu) + NADPH + H(+)
- HemL, Glutamate-1-semialdehyde aminotransferase (COG0001; EC 5.4.3.8): GACE_0110 (AIY89167.1, 422 aa)
  (S)-4-amino-5-oxopentanoate = 5-aminolevulinate
- HemB, Delta-aminolevulinic acid dehydratase (porphobilinogen synthase) (COG0113; EC 4.2.1.24): GACE_0111 (AIY89168.1, 302 aa)
  2 5-aminolevulinate = porphobilinogen + 2 H2O + H(+)
- HemC, Porphobilinogen deaminase (COG0181; EC 2.5.1.61): GACE_0109 (AIY89166.1, 291 aa)
  4 porphobilinogen + H2O = hydroxymethylbilane + 4 NH4(+)
- HemD, Uroporphyrinogen-III synthase (COG1587; EC 4.2.1.75): GACE_1786 (AIY90814.1, 231 aa)
  hydroxymethylbilane = uroporphyrinogen III + H2O
- FldA, Protoporphyrinogen IX dehydrogenase (menaquionone) (COG0716; EC 1.3.5.3): GACE_2127 (AIY91149.1, 151 aa)
  protoporphyrinogen IX + 3 a quinone = protoporphyrin IX + 3 a quinol
- HemY, Protoporphyrinogen IX oxidase (COG1232; EC 1.3.3.4): GACE_0927 (AIY89974.1, 406 aa)
  protoporphyrinogen IX + 3 O2 = protoporphyrin IX + 3 H2O2
- CysG2, Siroheme synthase (precorrin-2 oxidase/ferrochelatase domain) (COG1648; EC 1.3.1.76): GACE_1260 (AIY90301.1, 230 aa)
  precorrin-2 + NAD(+) = sirohydrochlorin + NADH + 2 H(+)
Not found in this genome: HemE (COG0407), HemF (COG0408), HemN (COG0635), HemJ (COG1981), HemH (COG0276)

Pathway or system: Heme biosynthesis.
